# NCAPG
Organism: Homo sapiens
Modification: phosphorylation
Evidence: text mining, prediction, high-throughput screens or automatic expansion of pathway diagrams; not curated as such by hand; the effect may be indirect
Protein name: Condensin complex subunit 3

Proteins and sites reported downstream:
SRC: Tyr419 [REACH; PMID 32683421]